One subsystem of AGORA2 Anaerostipes hadrus ERR2221199, a genome-scale metabolic model of Anaerostipes hadrus ERR2221199, version 2.01: 13 reactions and 16 genes.

reaction | equation | compartment | EC | gene rule | PMID
5-deoxyadenosine nuclosidase | 5-Deoxyadenosine + H2O => 5-deoxyribose + Adenine | cytosol | - | - | -
acetylornithine transaminase | N(2)-acetyl-L-ornithine + 2-Oxoglutarate <=> 2-acetamido-5-oxopentanoate + L-glutamate | cytosol | 2.6.1.11 | ERR2221199.contigs.RAST.CDS.335 or ERR2221199.contigs.RAST.CDS.3142 | -
glutamate 5-kinase | ATP + L-glutamate => ADP + L-Glutamate 5-phosphate | cytosol | 2.7.2.11 | ERR2221199.contigs.RAST.CDS.2847 | -
Glutamate-5-semialdehyde dehydrogenase, reversible | L-Glutamate 5-phosphate + H+ + NADPH <=> L-Glutamate 5-semialdehyde + NADP+ + phosphate | cytosol | 1.2.1.41 | ERR2221199.contigs.RAST.CDS.2845 | -
ornithine transacetylase | N(2)-acetyl-L-ornithine + L-glutamate <=> N-acetyl-L-glutamate(2-) + Ornithine | cytosol | 2.3.1.35 | ERR2221199.contigs.RAST.CDS.333 | -
acetylglutamate kinase | N-acetyl-L-glutamate(2-) + ATP => N-acetyl-L-gamma-glutamyl phosphate(3-) + ADP | cytosol | 2.7.2.8 | ERR2221199.contigs.RAST.CDS.334 | -
allophanate hydrolase | Allophanate + H2O + 3 H+ => 2 CO2 + 2 Ammonium | cytosol | 3.5.1.54 | ERR2221199.contigs.RAST.CDS.2538 and ERR2221199.contigs.RAST.CDS.2539 | -
L-Erythro-4-Hydroxyglutamate:2-Oxoglutarate Aminotransferase | 2-Oxoglutarate + erythro-4-hydroxy-L-glutamate(1-) => 4-hydroxy-2-oxoglutarate(2-) + L-glutamate | cytosol | 2.6.1.1 | ERR2221199.contigs.RAST.CDS.896 or ERR2221199.contigs.RAST.CDS.2138 or ERR2221199.contigs.RAST.CDS.639 | -
2-dehydro-3-deoxy-phosphogluconate aldolase | 4-hydroxy-2-oxoglutarate(2-) <=> glyoxylate + Pyruvate | cytosol | 4.1.2.14 | ERR2221199.contigs.RAST.CDS.1156 and ERR2221199.contigs.RAST.CDS.1156 | -
methylthioadenosine nucleosidase | 5-Methylthioadenosine + H2O => 5-Methylthio-D-ribose + Adenine | cytosol | 3.2.2.16 | ERR2221199.contigs.RAST.CDS.65 and ERR2221199.contigs.RAST.CDS.65 | -
N-Carbamoylputrescine amidase | H2O + 2 H+ + N-Carbamoylputrescine => CO2 + Ammonium + Putrescine | cytosol | 3.5.1.53 | ERR2221199.contigs.RAST.CDS.2617 or ERR2221199.contigs.RAST.CDS.2618 | -
L-ProlineNADP+ 5-oxidoreductase | NADP+ + L-proline <=> 1-Pyrroline-5-carboxylate + 2 H+ + NADPH | cytosol | 1.5.1.2 | ERR2221199.contigs.RAST.CDS.2309 | -
L-ProlineNAD+ 5-Oxidoreductase | NAD+ + L-proline => 1-Pyrroline-5-carboxylate + 2 H+ + NADH | cytosol | 1.5.1.2, 1.5.99.8 | ERR2221199.contigs.RAST.CDS.2309 | -

Subsystem: Arginine and proline metabolism